L-histidine biosynthesis in Paracoccus aminovorans

Class: Amino-acid biosynthesis. Proteins placed by automatic annotation (unreviewed entries).

Sub-pathway: L-histidine from 5-phospho-alpha-D-ribose 1-diphosphate
Step 1 of 9: ATP phosphoribosyltransferase (EC 2.4.2.17). Genes: SAMN04488021_10620 (A0A1I2YVM0)
  1-(5-phospho-beta-D-ribosyl)-ATP + diphosphate = 5-phospho-alpha-D-ribose 1-diphosphate + ATP [RHEA:18473]
Step 2 of 9: phosphoribosyl-ATP diphosphatase (EC 3.6.1.31). Genes: hisE (SAMN04488021_10660, A0A1I2YX66)
  1-(5-phospho-beta-D-ribosyl)-ATP + H2O = 1-(5-phospho-beta-D-ribosyl)-5'-AMP + diphosphate + H(+) [RHEA:22828]
Step 3 of 9: phosphoribosyl-AMP cyclohydrolase (EC 3.5.4.19); phosphoribosyl-ATP diphosphatase (EC 3.6.1.31). Genes: hisI (SAMN04488021_12735, A0A1I3C4F2)
  1-(5-phospho-beta-D-ribosyl)-5'-AMP + H2O = 1-(5-phospho-beta-D-ribosyl)-5-[(5-phospho-beta-D-ribosylamino)methylideneamino]imidazole-4-carboxamide [RHEA:20049]
  1-(5-phospho-beta-D-ribosyl)-ATP + H2O = 1-(5-phospho-beta-D-ribosyl)-5'-AMP + diphosphate + H(+) [RHEA:22828]
Step 4 of 9: 1-(5-phosphoribosyl)-5-[(5-phosphoribosylamino)methylideneamino]imidazole-4-carboxamide isomerase (EC 5.3.1.16). Genes: hisA (SAMN04488021_10662, A0A1I2YY13)
  1-(5-phospho-beta-D-ribosyl)-5-[(5-phospho-beta-D-ribosylamino)methylideneamino]imidazole-4-carboxamide = 5-[(5-phospho-1-deoxy-D-ribulos-1-ylimino)methylamino]-1-(5-phospho-beta-D-ribosyl)imidazole-4-carboxamide [RHEA:15469]
Step 5 of 9: imidazole glycerol-phosphate synthase (EC 4.3.2.10). Genes: hisF (SAMN04488021_10661, A0A1I2YWS2)
  5-[(5-phospho-1-deoxy-D-ribulos-1-ylimino)methylamino]-1-(5-phospho-beta-D-ribosyl)imidazole-4-carboxamide + L-glutamine = D-erythro-1-(imidazol-4-yl)glycerol 3-phosphate + 5-amino-1-(5-phospho-beta-D-ribosyl)imidazole-4-carboxamide + L-glutamate + H(+) [RHEA:24793]
Step 5 of 9: imidazole glycerol-phosphate synthase (EC 4.3.2.10); glutaminase (EC 3.5.1.2). Genes: hisH (SAMN04488021_10664, A0A1I2YXD2)
  5-[(5-phospho-1-deoxy-D-ribulos-1-ylimino)methylamino]-1-(5-phospho-beta-D-ribosyl)imidazole-4-carboxamide + L-glutamine = D-erythro-1-(imidazol-4-yl)glycerol 3-phosphate + 5-amino-1-(5-phospho-beta-D-ribosyl)imidazole-4-carboxamide + L-glutamate + H(+) [RHEA:24793]
  L-glutamine + H2O = L-glutamate + NH4(+) [RHEA:15889]
Step 6 of 9: imidazoleglycerol-phosphate dehydratase (EC 4.2.1.19). Genes: hisB (SAMN04488021_10665, A0A1I2YWW8)
  D-erythro-1-(imidazol-4-yl)glycerol 3-phosphate = 3-(imidazol-4-yl)-2-oxopropyl phosphate + H2O [RHEA:11040]
Step 7 of 9: histidinol-phosphate transaminase (EC 2.6.1.9). Genes: hisC (SAMN04488021_10839, A0A1I2ZD29)
  L-histidinol phosphate + 2-oxoglutarate = 3-(imidazol-4-yl)-2-oxopropyl phosphate + L-glutamate [RHEA:23744]
Step 9 of 9: histidinol dehydrogenase (EC 1.1.1.23). Genes: hisD (SAMN04488021_10454, A0A1I2YGD9)
  L-histidinol + 2 NAD(+) + H2O = L-histidine + 2 NADH + 3 H(+) [RHEA:20641]
